LPS lipid A biosynthesis in Alteribacillus persepolensis

Class: Bacterial outer membrane biogenesis. Proteins placed by automatic annotation (unreviewed entries).

Member: glucosamine-1-phosphate N-acetyltransferase (EC 2.3.1.157); UDP-N-acetylglucosamine diphosphorylase (EC 2.7.7.23). Genes: glmU (SAMN05192534_12229, A0A1G8HZW5)
  alpha-D-glucosamine 1-phosphate + acetyl-CoA = N-acetyl-alpha-D-glucosamine 1-phosphate + CoA + H(+) [RHEA:13725]
  N-acetyl-alpha-D-glucosamine 1-phosphate + UTP + H(+) = UDP-N-acetyl-alpha-D-glucosamine + diphosphate [RHEA:13509]
